# Homologous recombination - Paenalcaligenes hominis
KEGG pathway phn03440
Organism: Paenalcaligenes hominis (Prokaryotes > Bacteria > Betaproteobacteria > Paenalcaligenes)
Projected from a reference pathway through KEGG orthologs, so not all of it need apply to this organism.
Class: Genetic Information Processing > Replication and repair

Genes
- PAEH1_03050: single-stranded-DNA-specific exonuclease RecJ [K07462; EC 3.1.-.-]
- PAEH1_01310: single-stranded DNA-binding protein [K03111]
- PAEH1_05025: DNA repair protein RecO [K03584]
- PAEH1_00900: recombinase RecA [K03553]
- PAEH1_05955: Holliday junction branch migration protein RuvA [K03550]
- PAEH1_01790: ATP-dependent DNA helicase RecG [K03655; EC 5.6.2.4]
- PAEH1_08290: DNA polymerase III subunit beta [K02338; EC 2.7.7.7]
- PAEH1_04890: DNA polymerase III subunit delta [K02340; EC 2.7.7.7]
- PAEH1_08710: hypothetical protein [K02342; EC 2.7.7.7]
- PAEH1_05005: DNA polymerase III subunit chi [K02339; EC 2.7.7.7]
- PAEH1_10310: primosomal protein N' [K04066; EC 5.6.2.4]
- PAEH1_12620: primosomal replication protein N [K02686]
